Adenosylcobalamin biosynthesis in Blautia obeum A2-162

Class: Cofactor biosynthesis. Proteins placed by automatic annotation (unreviewed entries).

Sub-pathway: cob(II)yrinate a,c-diamide from sirohydrochlorin (anaerobic route)
Step 6 of 10: cobalt-precorrin-5B (C(1))-methyltransferase (EC 2.1.1.195). Genes: cbiD (CK5_23980, D4LSG1)
  Co-precorrin-5B + S-adenosyl-L-methionine = Co-precorrin-6A + S-adenosyl-L-homocysteine [RHEA:26285]
Step 10 of 10: cobyrinate a,c-diamide synthase (glutamine-hydrolyzing) (EC 6.3.5.11). Genes: cbiA (CK5_24030, D4LSG5)
  cob(II)yrinate + 2 L-glutamine + 2 ATP + 2 H2O = cob(II)yrinate a,c diamide + 2 L-glutamate + 2 ADP + 2 phosphate + 2 H(+) [RHEA:26289]

Sub-pathway: adenosylcobalamin from cob(II)yrinate a,c-diamide
Step 5 of 7: adenosylcobinamide-phosphate guanylyltransferase (EC 2.7.7.62); adenosylcobinamide kinase (EC 2.7.1.156). Genes: CK5_30770 (D4LU45)
  adenosylcob(III)inamide phosphate + GTP + H(+) = adenosylcob(III)inamide-GDP + diphosphate [RHEA:22712]
  adenosylcob(III)inamide + GTP = adenosylcob(III)inamide phosphate + GDP + H(+) [RHEA:15765]
  adenosylcob(III)inamide + ATP = adenosylcob(III)inamide phosphate + ADP + H(+) [RHEA:15769]
Step 5 of 7: adenosylcobinamide-phosphate guanylyltransferase (EC 2.7.7.62); adenosylcobinamide kinase (EC 2.7.1.156). Genes: CK5_30790 (D4LU47)
  adenosylcob(III)inamide phosphate + GTP + H(+) = adenosylcob(III)inamide-GDP + diphosphate [RHEA:22712]
  adenosylcob(III)inamide + ATP = adenosylcob(III)inamide phosphate + ADP + H(+) [RHEA:15769]
  adenosylcob(III)inamide + GTP = adenosylcob(III)inamide phosphate + GDP + H(+) [RHEA:15765]
Step 7 of 7: adenosylcobinamide-GDP ribazoletransferase (EC 2.7.8.26). Genes: cobS (CK5_30780, D4LU46)
  alpha-ribazole 5'-phosphate + adenosylcob(III)inamide-GDP = adenosylcob(III)alamin 5'-phosphate + GMP + H(+) [RHEA:23560]
  alpha-ribazole + adenosylcob(III)inamide-GDP = adenosylcob(III)alamin + GMP + H(+) [RHEA:16049]

Not placed at a step:
Member: threonine-phosphate decarboxylase (EC 4.1.1.81). Genes: CK5_24050 (D4LSG6)
  O-phospho-L-threonine + H(+) = (R)-1-aminopropan-2-yl phosphate + CO2 [RHEA:11492]
Other members. Genes: CK5_23990 (D4LSG2), CK5_24020 (D4LSG4), cobQ (CK5_24060, D4LSG7), CK5_24070 (D4LSG8), CK5_24120 (D4LSH2)
